Pentose phosphate pathway in Gloeomargarita lithophora Alchichica-D10

Class: Carbohydrate degradation. Proteins placed by automatic annotation (unreviewed entries).

Sub-pathway: D-ribose 5-phosphate from D-ribulose 5-phosphate (non-oxidative stage)
Step 1 of 1: ribose-5-phosphate isomerase (EC 5.3.1.6). Genes: rpiA (GlitD10_0894, A0A1J0ABA2)
  aldehydo-D-ribose 5-phosphate = D-ribulose 5-phosphate [RHEA:14657]

Sub-pathway: D-glyceraldehyde 3-phosphate and beta-D-fructose 6-phosphate from D-ribose 5-phosphate and D-xylulose 5-phosphate (non-oxidative stage)
Step 2 of 3: transaldolase (EC 2.2.1.2). Genes: talB (GlitD10_2519, A0A1J0AG16)
  D-sedoheptulose 7-phosphate + D-glyceraldehyde 3-phosphate = D-erythrose 4-phosphate + beta-D-fructose 6-phosphate [RHEA:17053]

Sub-pathway: D-ribulose 5-phosphate from D-glucose 6-phosphate (oxidative stage)
Step 1 of 3: glucose-6-phosphate dehydrogenase (NADP(+)) (EC 1.1.1.49); glucose-6-phosphate dehydrogenase [NAD(P)(+)] (EC 1.1.1.363). Genes: zwf (GlitD10_1597, A0A1J0ADC5)
  D-glucose 6-phosphate + NADP(+) = 6-phospho-D-glucono-1,5-lactone + NADPH + H(+) [RHEA:15841]
Step 2 of 3: 6-phosphogluconolactonase (EC 3.1.1.31). Genes: pgl (GlitD10_2692, A0A1J0AGM0)
  6-phospho-D-glucono-1,5-lactone + H2O = 6-phospho-D-gluconate + H(+) [RHEA:12556]
Step 3 of 3: phosphogluconate dehydrogenase (NADP(+)-dependent, decarboxylating) (EC 1.1.1.44). Genes: gnd (GlitD10_0075, A0A1J0A8W0)
  6-phospho-D-gluconate + NADP(+) = D-ribulose 5-phosphate + CO2 + NADPH [RHEA:10116]
